Protoporphyrin-IX biosynthesis in Nocardioides anomalus

Class: Porphyrin-containing compound metabolism. Proteins placed by automatic annotation (unreviewed entries).

Sub-pathway: 5-aminolevulinate from L-glutamyl-tRNA(Glu)
Step 2 of 2: glutamate-1-semialdehyde 2,1-aminomutase (EC 5.4.3.8). Genes: hemL (G5V58_19920, A0A6G6WHR2)
  (S)-4-amino-5-oxopentanoate = 5-aminolevulinate [RHEA:14265]

Sub-pathway: coproporphyrinogen-III from 5-aminolevulinate
Step 1 of 4: porphobilinogen synthase (EC 4.2.1.24). Genes: hemB (G5V58_19930, A0A6G6WLM7)
  2 5-aminolevulinate = porphobilinogen + 2 H2O + H(+) [RHEA:24064]
Step 4 of 4: uroporphyrinogen decarboxylase (EC 4.1.1.37). Genes: hemE (G5V58_01375, A0A6G6W983)
  uroporphyrinogen III + 4 H(+) = coproporphyrinogen III + 4 CO2 [RHEA:19865]
